A KEGG organism pathway
Organism: Enterobacter asburiae L1 (Prokaryotes > Bacteria > Enterobacteria > Enterobacter)
Projected from a reference pathway through KEGG orthologs, so not all of it need apply to this organism.

## Reactions
* 3-Oxo-OPC8-CoA => OPC6-CoA. OPC6-CoA + Acetyl-CoA <=> CoA + 3-Oxo-OPC8-CoA (R07891, EC 2.3.1.16). Catalysed by acetyl-CoA acyltransferase: fadI (DI57_03470), fadA (DI57_19550).
* 3-Oxo-OPC6-CoA => OPC4-CoA. OPC4-CoA + Acetyl-CoA <=> CoA + 3-Oxo-OPC6-CoA (R07895, EC 2.3.1.16). Catalysed by acetyl-CoA acyltransferase: fadI, fadA.
* 3-Oxo-OPC4-CoA => (+)-7-Isojasmonic acid CoA. (+)-7-Isojasmonic acid CoA + Acetyl-CoA <=> CoA + 3-Oxo-OPC4-CoA (R07899, EC 2.3.1.16). Catalysed by acetyl-CoA acyltransferase: fadI, fadA.
* Phosphatidylcholine => (9Z,12Z,15Z)-Octadecatrienoic acid. Phosphatidylcholine + H2O <=> 1-Acyl-sn-glycero-3-phosphocholine + (9Z,12Z,15Z)-Octadecatrienoic acid (R07859, EC 3.1.1.4). Catalysed by phospholipase A1/A2: DI57_19440.
* Phosphatidylcholine => (9Z,12Z,15Z)-Octadecatrienoic acid. Phosphatidylcholine + H2O <=> 2-Acyl-sn-glycero-3-phosphocholine + (9Z,12Z,15Z)-Octadecatrienoic acid (R07860, EC 3.1.1.32). Catalysed by phospholipase A1/A2: DI57_19440.

Name of this pathway: alpha-Linolenic acid metabolism - Enterobacter asburiae L1
KEGG pathway eau00592
Class: Metabolism > Lipid metabolism
